Pathway: Nitrogen metabolism - Ostreococcus lucimarinus
KEGG pathway olu00910
Organism: Ostreococcus lucimarinus (Eukaryotes > Plants > Green algae > Mamiellophyceae)
Projected from a reference pathway through KEGG orthologs, so not all of it need apply to this organism.
Class: Metabolism > Energy metabolism

Assimilatory nitrate reduction, nitrate => ammonia (module M00531, complete in this genome)
Step 1: Nitrate => Nitrite. Nitrite + NAD+ + H2O <=> Nitrate + NADH + H+ (R00794, EC 1.7.1.1, 1.7.1.2). Catalysed by nitrate reductase (NAD(P)H): OSTLU_37938. Alternatively: Nitrite + NADP+ + H2O <=> Nitrate + NADPH + H+ (R00796, EC 1.7.1.2, 1.7.1.3). Catalysed by nitrate reductase (NAD(P)H): OSTLU_37938.
Step 2: Nitrite => Ammonia. Ammonia + 2 H2O + 6 Oxidized ferredoxin <=> Nitrite + 6 Reduced ferredoxin + 6 H+ (R00790, EC 1.7.7.1). Catalysed by ferredoxin-nitrite reductase: OSTLU_50765.

Further reactions
Ammonia => L-Glutamine. ATP + L-Glutamate + Ammonia <=> ADP + Orthophosphate + L-Glutamine (R00253, EC 6.3.1.2). Catalysed by glutamine synthetase: OSTLU_39960.
L-Glutamine => L-Glutamate. 2 L-Glutamate + 2 Oxidized ferredoxin <=> L-Glutamine + 2-Oxoglutarate + 2 Reduced ferredoxin + 2 H+ (R00021, EC 1.4.7.1). Catalysed by glutamate synthase (ferredoxin): OSTLU_51965.
CO2 => HCO3-. HCO3- + H+ <=> CO2 + H2O (R10092, EC 4.2.1.1). Catalysed by carbonic anhydrase: CAH1 (OSTLU_8182).

Other genes on the map
OSTLU_26062: MFS family transporter: nitrate [K02575]

Modules complete in this genome
Assimilatory nitrate reduction, nitrate => ammonia (M00531)
